AGORA2 Pantoea agglomerans 3: Inositol phosphate metabolism
Organism: Pantoea agglomerans 3
9 reactions and 12 genes.
Reactions are grouped by the subsystem they have in other AGORA2 strains.

- H2O + 1D-myo-inositol 1-phosphate(2-) → myo-inositol + phosphate in the cytoplasm. Myo-Inositol 1-Phosphatase (EC 3.1.3.25), encoded by Pantoea_agglomerans_3__.RAST.CDS.1158 or Pantoea_agglomerans_3__.RAST.CDS.2195 or Pantoea_agglomerans_3__.RAST.CDS.228.
- myo-inositol + NAD+ → 2-Inosose + H+ + NADH in the cytoplasm. inositol 2 dehydrogenase (EC 1.1.1.18), encoded by Pantoea_agglomerans_3__.RAST.CDS.2707 or Pantoea_agglomerans_3__.RAST.CDS.4576 or Pantoea_agglomerans_3__.RAST.CDS.4446 or Pantoea_agglomerans_3__.RAST.CDS.2704.
- 2-Inosose → D-2,3-Diketo 4-deoxy-epi-inositol + H2O in the cytoplasm. 2-Inosose dehydratase (EC 4.2.1.44), encoded by Pantoea_agglomerans_3__.RAST.CDS.3286 or Pantoea_agglomerans_3__.RAST.CDS.2705.
- D-2,3-Diketo 4-deoxy-epi-inositol + H2O → 2-deoxy-5-keto-D-gluconic acid + H+ in the cytoplasm. D-2,3-Diketo 4-deoxy-epi-inositol dehydratase (EC 3.7.1), encoded by Pantoea_agglomerans_3__.RAST.CDS.3284.
- 5-Deoxy glucuronic acid ⇌ 2-deoxy-5-keto-D-gluconic acid in the cytoplasm. 5-deoxy-glucuronate isomerase (EC 5.3.1.-) (EC 5.3.1.30), encoded by Pantoea_agglomerans_3__.RAST.CDS.3280.
- ATP + 2-deoxy-5-keto-D-gluconic acid → ADP + 6-phosphonato-5-dehydro-2-deoxy-D-gluconate(3-) + H+ in the cytoplasm. 2-Deoxy-5-Keto-D-gluconate kinase (EC 2.7.1.92), encoded by Pantoea_agglomerans_3__.RAST.CDS.3283 and Pantoea_agglomerans_3__.RAST.CDS.3280.
- D-2,3-Diketo 4-deoxy-epi-inositol + H2O → 5-Deoxy glucuronic acid + H+ in the cytoplasm. D-2,3-Dikety 4-deoxy-epi-inisitol dehydratase (EC 3.7.1.22), encoded by Pantoea_agglomerans_3__.RAST.CDS.3284.
- H2O + 1D-myo-inositol 3-phosphate(2-) → myo-inositol + phosphate in the cytoplasm. Myo-Inositol 3-Phosphatase (EC 3.1.3.25), encoded by Pantoea_agglomerans_3__.RAST.CDS.228 or Pantoea_agglomerans_3__.RAST.CDS.2195 or Pantoea_agglomerans_3__.RAST.CDS.1158.
- H2O + 1D-myo-inositol 4-phosphate(2-) → myo-inositol + phosphate in the cytoplasm. Myo-Inositol 4-Phosphatase (EC 3.1.3.25), encoded by Pantoea_agglomerans_3__.RAST.CDS.2195 or Pantoea_agglomerans_3__.RAST.CDS.1158 or Pantoea_agglomerans_3__.RAST.CDS.228.

Genes: Pantoea_agglomerans_3__.RAST.CDS.3286, Pantoea_agglomerans_3__.RAST.CDS.2705, Pantoea_agglomerans_3__.RAST.CDS.3280, Pantoea_agglomerans_3__.RAST.CDS.3283, Pantoea_agglomerans_3__.RAST.CDS.3284, Pantoea_agglomerans_3__.RAST.CDS.2707, Pantoea_agglomerans_3__.RAST.CDS.4576, Pantoea_agglomerans_3__.RAST.CDS.4446, Pantoea_agglomerans_3__.RAST.CDS.2704, Pantoea_agglomerans_3__.RAST.CDS.1158, Pantoea_agglomerans_3__.RAST.CDS.2195, Pantoea_agglomerans_3__.RAST.CDS.228